Organism: Crossiella cryophila. Proteins placed by automatic annotation (unreviewed entries).

Member: gamma-glutamyltransferase (EC 2.3.2.2); glutathione gamma-glutamate hydrolase (EC 3.4.19.13). Genes: HNR67_002140 (A0A7W7C7R9)
  an N-terminal (5-L-glutamyl)-[peptide] + an alpha-amino acid = 5-L-glutamyl amino acid + an N-terminal L-alpha-aminoacyl-[peptide] [RHEA:23904]
  an S-substituted glutathione + H2O = an S-substituted L-cysteinylglycine + L-glutamate [RHEA:59468]
  glutathione + H2O = L-cysteinylglycine + L-glutamate [RHEA:28807]

Pathway: glutathione metabolism (sulfur metabolism) in Crossiella cryophila.
